Valine, leucine and isoleucine biosynthesis - Lepidochelys kempii (Atlantic ridley)
KEGG pathway lkp00290
Organism: Lepidochelys kempii (Atlantic ridley) (Eukaryotes > Animals > Reptiles > Testudines)
The steps and any description are KEGG's general ones. This genome's genes are matched to them by orthology.
Only part of this genome's gene assignments is listed here.
Class: Metabolism > Amino acid metabolism

Reactions
- 3-Methyl-2-oxobutanoic acid => L-Valine. L-Valine + 2-Oxoglutarate <=> 3-Methyl-2-oxobutanoic acid + L-Glutamate (R01214, EC 2.6.1.42). Catalysed by branched-chain amino acid aminotransferase: BCAT1 (140900705).
- (S)-3-Methyl-2-oxopentanoic acid => L-Isoleucine. L-Isoleucine + 2-Oxoglutarate <=> (S)-3-Methyl-2-oxopentanoic acid + L-Glutamate (R02199, EC 2.6.1.42). Catalysed by branched-chain amino acid aminotransferase: BCAT1.
- L-Threonine => 2-Oxobutanoate. L-Threonine <=> 2-Oxobutanoate + Ammonia (R00996, EC 4.3.1.19). Catalysed by threonine dehydratase: 140915320.
- L-Leucine <=> 4-Methyl-2-oxopentanoate. L-Leucine + 2-Oxoglutarate <=> 4-Methyl-2-oxopentanoate + L-Glutamate (R01090, EC 2.6.1.42). Catalysed by branched-chain amino acid aminotransferase: BCAT1.
